Pathway: Chlorocyclohexane and chlorobenzene degradation - Moraxella ovis
KEGG pathway moi00361
Organism: Moraxella ovis (Prokaryotes > Bacteria > other Gammaproteobacteria > Moraxella)
The steps and any description are KEGG's general ones. This genome's genes are matched to them by orthology.
Class: Metabolism > Xenobiotics biodegradation and metabolism

[Reactions]
- 4-Chlorocatechol => 3-Chloro-cis,cis-muconate. 4-Chlorocatechol + Oxygen <=> 3-Chloro-cis,cis-muconate (R04258, EC 1.13.11.1). Catalysed by catechol 1,2-dioxygenase: MOVS_09490.
- 3-Chloro-cis,cis-muconate => Protoanemonin. 3-Chloro-cis,cis-muconate <=> Protoanemonin + Hydrochloric acid + CO2 (R05390, EC 5.5.1.1). Catalysed by muconate cycloisomerase: MOVS_09500.
- Tetrachlorocatechol => Tetrachloro-cis,cis-muconate. Tetrachlorocatechol + Oxygen <=> Tetrachloro-cis,cis-muconate (R09134, EC 1.13.11.1). Catalysed by catechol 1,2-dioxygenase: MOVS_09490.
